Tp2g29360 targets
Thellungiella parvula, PlantRegMap

Method: promoter motif matches that lie in conserved elements or pass the FunTFBS conservation filter

Targets with a functional binding site (FunTFBS) (3):
Tp3g04930 Tp4g22940 Tp7g23540

Targets with a motif in a conserved element (50):
Tp1g04540, Tp1g04550, Tp1g10070, Tp2g23430, Tp2g24740, Tp2g25770, Tp2g26210, Tp2g29040, Tp3g07550, Tp3g07610, Tp3g09830, Tp3g11160, Tp3g13120, Tp3g13730, Tp3g29690, Tp3g33430, Tp4g03260, Tp4g19450, Tp4g20660, Tp4g22080, Tp4g23720, Tp4g25360, Tp4g28070, Tp4g28080, Tp4g29100,
Tp5g06840, Tp5g07070, Tp5g08640, Tp5g09430, Tp5g12980, Tp5g12990, Tp5g22740, Tp5g24640, Tp5g32980, Tp6g00420, Tp6g03810, Tp6g07380, Tp6g08380, Tp6g15390, Tp6g18300, Tp6g21150, Tp6g28390, Tp6g36240, Tp6g37790, Tp6g37800, Tp7g13450, Tp7g13800, Tp7g19570, Tp7g25770, Tp7g35160
